Neurotransmitter receptors and postsynaptic signal transmission

Organism: Drosophila melanogaster
Source: Reactome R-DME-112314; GO: chemical synaptic transmission (GO:0007268)

Inferred computationally, by protein orthology, from the curated human pathway; names of forms and residue numbers follow that pathway's proteins.

Part of: Transmission across Chemical Synapses
Sub-pathways:
- Activation of NMDA receptors and postsynaptic events
- Acetylcholine binding and downstream events
- Activation of kainate receptors upon glutamate binding
- GABA receptor activation
- Glutamate binding, activation of AMPA receptors and synaptic plasticity

Steps:

Step 1. GLRA:GLRB:Gly transports extracellular Cl- to cytosol
Cl- [extracellular region] → Cl- [cytosol]
Enzyme or catalyst: GLRA:GLRB:Gly [plasma membrane], extracellularly glycine-gated chloride channel activity
Where:
  GLRA:GLRB:Gly = complex of 2 GLRA1,2,3, 3 Homologues of GLRB, Gly
  GLRA1,2,3 = any of Homologues of GLRA1, GLRA2 (GluClalpha), GLRA3 (GluClalpha)
  Homologues of GLRA1 = any of pHCl-1, alka(29-457), GLRA1 (GluClalpha), pHCl-2, ort(29-457), HisCl1(29-457), SecCl(29-457), GLRA1 (CG6927)
  Homologues of GLRB = any of pHCl-1, alka(23-497), GLRB (GluClalpha), pHCl-2, ort(23-497), HisCl1(23-497), SecCl(23-497), GLRB (CG6927)
  Gly = glycine zwitterion
Evidence (PubMed): 2155780, 9677400, 8717357

Members (sub-pathways included) (98): ACXA, ACXB, ACXC, ACXD, ACXE, AP-1-2beta, AP-2alpha, AP-2mu, AP-2sigma, Ac13E, Ac3, Ac76E, Ac78C, Actn, CG11155, CG12069, CG17528, CG31960, CG32301, CG32305, CG43373, CG6927, CG7646, CG8916, CaMKI, CaMKII, CrebB, Ekar, GABA-B-R1, GABA-B-R2, Galphai, Galphas, Gbeta13F, Gbeta5, Gbeta76C, Ggamma30A, GluClalpha, GluRIA, GluRIB, GluRIIA, GluRIIB, GluRIIC, GluRIID, GluRIIE, Grd, Grik, Grip, HisCl1, Ir21a, Ir25a, Ir64a, Ir75d, Ir76b, Ir8a, Irk1, Irk2, Irk3, KaiR1D, Lcch3, Nca, Nmdar1, Nmdar2, Nsf2, PICK1, Pka-C1, Pka-C2, Pka-R1, Pka-R2, Pkc53E, Rdl, RhoGEF3, S6kII, SecCl, TpnC25D, TpnC4, TpnC41C, TpnC47D, TpnC73F, alka, azot, clumsy, dlg1, inaC, nAChRalpha1, nAChRalpha2, nAChRalpha3, nAChRalpha4, nAChRalpha5, nAChRalpha6, nAChRalpha7, nAChRbeta1, nAChRbeta2, nAChRbeta3, ort, pHCl-1, pHCl-2, rut, scrib